Galactose metabolism in Nostoc minutum NIES-26

Class: Carbohydrate metabolism. Proteins placed by automatic annotation (unreviewed entries).

Member: UDP-glucose 4-epimerase (EC 5.1.3.2). Genes: A6770_14850 (A0A367RKA2)
  UDP-alpha-D-glucose = UDP-alpha-D-galactose [RHEA:22168]
